FMN biosynthesis in Roseisalinus antarcticus

Class: Cofactor biosynthesis. Proteins placed by automatic annotation (unreviewed entries).

Sub-pathway: FMN from riboflavin (ATP route)
Step 1 of 1: riboflavin kinase (EC 2.7.1.26); FAD synthase (EC 2.7.7.2). Genes: ribF (ROA7023_00773, A0A1Y5RT00)
  riboflavin + ATP = FMN + ADP + H(+) [RHEA:14357]
  FMN + ATP + H(+) = FAD + diphosphate [RHEA:17237]
